Path2Models BMID000000140751: Peptidoglycan biosynthesis
Organism: Geobacillus sp. (strain Y4.1MC1)
16 reactions and 25 genes.
The model assigns no subsystems; reactions are grouped by the KEGG pathway of their KEGG reaction, so a group may be only a fragment of its pathway. Arrows are two-way because the pipeline did not curate directions.

1. UDP-N-acetylmuramoyl-L-alanyl-D-glutamyl-meso-2,6-diaminoheptanedioate:D-alanyl-D-alanine ligase(ADP-forming), EC 6.3.2.10, 6.3.2.15
   H(+) + UDP-N-acetylmuramoyl-L-alanyl-D-glutamyl-6-carboxy-L-lysyl-D-alanyl-D-alanine + ADP + phosphate <-> UDP-N-acetylmuramoyl-L-alanyl-D-gamma-glutamyl-meso-2,6-diaminoheptanedioate(4-) + ATP + D-alanyl-D-alanine  (intracellular)
   Genes: GY4MC1_3595 or MetaCyc_GHT2_3713_MONOMER

2. D-alanine:D-alanine ligase (ADP-forming), EC 6.3.2.4
   H(+) + D-alanyl-D-alanine + ADP + phosphate <-> 2 D-alanine zwitterion + ATP  (intracellular)
   Genes: GY4MC1_3596 or MetaCyc_GHT2_3714_MONOMER

3. UDP-N-acetylmuramoyl-L-alanyl-D-glutamyl-L-lysine:alanyl-D-alanine ligase (ADP-forming), EC 6.3.2.10
   H(+) + ADP + UDP-N-acetyl-alpha-D-muramoyl-L-alanyl-gamma-D-glutamyl-L-lysyl-D-alanyl-D-alanine + phosphate <-> ATP + D-alanyl-D-alanine + UDP-N-acetylmuramoyl-L-alanyl-D-gamma-glutamyl-L-lysine(3-)  (intracellular)
   Genes: GY4MC1_3595

4. UDP-N-acetylmuramoyl-L-alanyl-D-glutamate:L-lysine gamma-ligase (ADP-forming), EC 6.3.2.7
   H(+) + ADP + UDP-N-acetylmuramoyl-L-alanyl-D-gamma-glutamyl-L-lysine(3-) + phosphate <-> ATP + L-lysinium(1+) + UDP-N-acetylmuramoyl-L-alanyl-D-glutamate(4-)  (intracellular)
   Genes: MetaCyc_GHT2_2858_MONOMER

5. UDP-N-acetylmuramoyl-L-alanyl-D-glutamate:(L)-meso-2,6-diaminoheptanedioate gamma-ligase (ADP-forming), EC 6.3.2.13
   H(+) + UDP-N-acetylmuramoyl-L-alanyl-D-gamma-glutamyl-meso-2,6-diaminoheptanedioate(4-) + ADP + phosphate <-> ATP + meso-2,6-diaminopimelic acid dizwitterion + UDP-N-acetylmuramoyl-L-alanyl-D-glutamate(4-)  (intracellular)
   Genes: GY4MC1_2781 or MetaCyc_GHT2_2858_MONOMER

6. UDP-N-acetylmuramoyl-L-alanine:D-glutamate ligase(ADP-forming), EC 6.3.2.9
   H(+) + ADP + phosphate + UDP-N-acetylmuramoyl-L-alanyl-D-glutamate(4-) <-> UDP-N-acetylmuramoyl-L-alaninate(3-) + ATP + D-glutamate  (intracellular)
   Genes: GY4MC1_2778 or MetaCyc_GHT2_2855_MONOMER

7. UDP-N-acetylmuramate:L-alanine ligase (ADP-forming), EC 6.3.2.8
   H(+) + UDP-N-acetylmuramoyl-L-alaninate(3-) + ADP + phosphate <-> ATP + L-alanine zwitterion + UDP-N-acetyl-alpha-D-muramate  (intracellular)
   Genes: GY4MC1_0778 or MetaCyc_GHT2_838_MONOMER

8. UDP-N-acetylmuramate:NADP+ oxidoreductase, EC 1.1.1.158
   H(+) + NADH(2-) + UDP-N-acetyl-3-O-(1-carboxylatovinyl)-alpha-D-glucosamine <-> UDP-N-acetyl-alpha-D-muramate + NAD(+)  (intracellular)
   Genes: GY4MC1_2776 or GY4MC1_2947

9. UDP-N-acetylmuramate:NADP+ oxidoreductase, EC 1.1.1.158
   H(+) + UDP-N-acetyl-3-O-(1-carboxylatovinyl)-alpha-D-glucosamine + NADPH <-> NADP(+) + UDP-N-acetyl-alpha-D-muramate  (intracellular)
   Genes: GY4MC1_2776 or GY4MC1_2947 or MetaCyc_GHT2_2853_MONOMER or MetaCyc_GHT2_3024_MONOMER

10. undecaprenyl-diphosphate phosphohydrolase, EC 3.6.1.27
   H2O + Undecaprenyl diphosphate <-> H(+) + ditrans,octacis-undecaprenyl phosphate + phosphate  (intracellular)
   Genes: GY4MC1_1032 or GY4MC1_3633

11. UDPMurAc(oyl-L-Ala-D-gamma-Glu-L-Lys-D-Ala-D-Ala):undecaprenyl-phosphate phospho-N-acetylmuramoyl-pentapeptide-transferase, EC 2.7.8.13
   undecaprenyldiphosphonato-N-acetylmuramoyl-L-alanyl-D-gamma-glutamyl-L-lysyl-D-alanyl-D-alanine + UMP(2-) <-> UDP-N-acetyl-alpha-D-muramoyl-L-alanyl-gamma-D-glutamyl-L-lysyl-D-alanyl-D-alanine + ditrans,octacis-undecaprenyl phosphate  (intracellular)
   Genes: GY4MC1_2779

12. UDP-N-acetylmuramoyl-L-alanyl-gamma-D-glutamyl-meso-2,6-diaminopimeloyl-D-alanyl-D-alanine:undecaprenyl-phosphate phospho-N-acetylmuramoyl-pentapeptide-transferase, EC 2.7.8.13
   UDP-N-acetylmuramoyl-L-alanyl-D-glutamyl-6-carboxy-L-lysyl-D-alanyl-D-alanine + ditrans,octacis-undecaprenyl phosphate <-> N-acetylmuramoyl-L-alanyl-D-glutamyl-meso-2,6-diaminopimelyl-D-alanyl-D-alanine-diphosphoundecaprenol + UMP(2-)  (intracellular)
   Genes: GY4MC1_2779 or MetaCyc_GHT2_2856_MONOMER

13. UDP-N-acetyl-D-glucosamine:undecaprenyl-diphospho-N-acetylmuramoyl-L-alanyl-gamma-D-glutamyl-meso-2,6-diaminopimeloyl-D-alanyl-D-alanine 4-beta-N-acetylglucosaminlytransferase, EC 2.4.1.227
   H(+) + N-acetylmuramoyl-L-alanyl-D-glutamyl-meso-2,6-diaminopimelyl-D-alanyl-D-alanine-diphosphoundecaprenyl-N-acetylglucosamine + UDP <-> N-acetylmuramoyl-L-alanyl-D-glutamyl-meso-2,6-diaminopimelyl-D-alanyl-D-alanine-diphosphoundecaprenol + UDP-N-acetyl-alpha-D-glucosamine(2-)  (intracellular)
   Genes: GY4MC1_3600 or MetaCyc_GHT2_3718_MONOMER

14. Phosphoenolpyruvate:UDP-N-acetyl-D-glucosamine 1-carboxyvinyl-transferase, EC 2.5.1.7
   UDP-N-acetyl-alpha-D-glucosamine(2-) + phosphoenolpyruvate <-> UDP-N-acetyl-3-O-(1-carboxylatovinyl)-alpha-D-glucosamine + phosphate  (intracellular)
   Genes: GY4MC1_3679 or GY4MC1_3727 or MetaCyc_GHT2_3797_MONOMER or MetaCyc_GHT2_3845_MONOMER

15. UDP-N-acetyl-D-glucosamine:N-acetyl-alpha-D-muramyl(oyl-L-Ala-gamma-D-Glu-L-Lys-D-Ala-D-Ala)-diphosphoundecaprenol 4-beta-N-acetylglucosaminlytransferase, EC 2.4.1.227
   H(+) + undecaprenyldiphosphonato-N-acetyl-(N-acetylglucosaminyl)muramoyl-L-alanyl-gamma-D-glutamyl-L-lysyl-D-alanyl-D-alanine + UDP <-> undecaprenyldiphosphonato-N-acetylmuramoyl-L-alanyl-D-gamma-glutamyl-L-lysyl-D-alanyl-D-alanine + UDP-N-acetyl-alpha-D-glucosamine(2-)  (intracellular)
   Genes: GY4MC1_3600 or MetaCyc_GHT2_3718_MONOMER

16. ATP:undecaprenol phosphotransferase, EC 2.7.1.66
   H(+) + ADP + ditrans,octacis-undecaprenyl phosphate <-> ATP + di-trans,poly-cis-undecaprenol  (intracellular)
   Genes: MetaCyc_GHT2_3751_MONOMER